Chromatin organisation > DNA methylation > RNA-independent DNA methylation > regulatory cofactor (ORTH/VIM)
Zoysia japonica ssp. nagirizaki, MapMan bin assignment (PLAZA 5.0)

Identifier: 12.5.2.3
Parent bin: Chromatin organisation > DNA methylation > RNA-independent DNA methylation

Genes assigned to this bin (1):
- Zjn_sc00115.1.g00120.1.sm.mkhc
